UDP-N-acetylgalactosamine biosynthesis

Organism: Avena sativa
Source: Plant Reactome R-ASA-1119386; GO: UDP-N-acetylgalactosamine biosynthetic process (GO:0019277)

Inferred computationally, by protein orthology, from the curated rice pathway; names of forms and residue numbers follow that pathway's proteins.

Parent pathway: Secondary metabolism

Steps in order:

Step 1. Glucosamine--fructose-6-phosphate aminotransferase (isomerizing)
Fru(6)P + L-Gln -> L-Glu + GlcN6P
Takes place in: cytosol
Catalysed by: Homologues of glucosamine--fructose-6-phosphate aminotransferase 1 (LOC_OS12G03720.1), L-glutamine:D-fructose-6-phosphate transaminase (isomerizing) activity (EC 2.6.1.16)
Where:
  Fru(6)P = beta-D-fructofuranose 6-phosphate(2-)
  L-Gln = L-glutamine zwitterion
  L-Glu = L-glutamate(1-)
  GlcN6P = alpha-D-glucosamine 6-phosphate(1-)
  Homologues of glucosamine--fructose-6-phosphate aminotransferase 1 (LOC_OS12G03720.1) = any of AVESA.00001b.r3.4Ag0000541, AVESA.00001b.r3.4Dg0000890, AVESA.00001b.r3.5Ag0001858, AVESA.00001b.r3.5Cg0001386, AVESA.00001b.r3.5Dg0001436
Next: step 2

Step 2. Glucosamine-phosphate N-acetyltransferase
Ac-CoA + GlcN6P -> CoA-SH + AcGlcN6P
Takes place in: cytosol
Catalysed by: glucosamine 6-phosphate N-acetyltransferase, glucosamine 6-phosphate N-acetyltransferase activity (EC 2.3.1.4)
Where:
  Ac-CoA = acetyl-CoA(4-)
  CoA-SH = coenzyme A(4-)
  AcGlcN6P = N-acetyl-D-glucosamine 6-phosphate(2-)
  glucosamine 6-phosphate N-acetyltransferase = any of AVESA.00001b.r3.5Dg0002295, Homologues of glucosamine 6-phosphate N-acetyltransferase (LOC_Os02g48650.1)
  Homologues of glucosamine 6-phosphate N-acetyltransferase (LOC_Os02g48650.1) = any of AVESA.00001b.r3.6Ag0001018, AVESA.00001b.r3.6Dg0000708, AVESA.00001b.r3.6Cg0002982
Next: step 3

Step 3. Phosphoacetylglucosamine mutase
AcGlcN6P -> AcGlcN1P
Takes place in: cytosol
Catalysed by: Homologues of phosphoacetylglucosamine mutase (LOC_OS07G09720.1), phosphoacetylglucosamine mutase activity (EC 5.4.2.3)
Where:
  AcGlcN1P = N-acetyl-alpha-D-glucosamine 1-phosphate(2-)
  Homologues of phosphoacetylglucosamine mutase (LOC_OS07G09720.1) = any of AVESA.00001b.r3.5Cg0002149, AVESA.00001b.r3.1Ag0003744, AVESA.00001b.r3.1Ag0002253, AVESA.00001b.r3.Ung0000185

Genes (13): AVESA.00001b.r3.1Ag0002253, AVESA.00001b.r3.1Ag0003744, AVESA.00001b.r3.4Ag0000541, AVESA.00001b.r3.4Dg0000890, AVESA.00001b.r3.5Ag0001858, AVESA.00001b.r3.5Cg0001386, AVESA.00001b.r3.5Cg0002149, AVESA.00001b.r3.5Dg0001436, AVESA.00001b.r3.5Dg0002295, AVESA.00001b.r3.6Ag0001018, AVESA.00001b.r3.6Cg0002982, AVESA.00001b.r3.6Dg0000708, AVESA.00001b.r3.Ung0000185